AGORA2 Enterococcus raffinosus ATCC 49464: Valine, leucine, and isoleucine metabolism
Organism: Enterococcus raffinosus ATCC 49464
21 reactions and 13 genes.

1. (R)-2,3-Dihydroxy-3-methylpentanoate:NADP+ oxidoreductase (23DHMPO), EC 1.1.1.86
   (R)-2,3-Dihydroxy-3-methylpentanoate + NADP+ <-> (R)-3-Hydroxy-3-methyl-2-oxopentanoate + H+ + NADPH  (cytosol)
   Genes: UAK_RS08475

2. (S)-2-Aceto-2-hydroxybutanoate isomerase (2AHBUTI), EC 1.1.1.86, 5.4.99.3
   (S)-2-Aceto-2-hydroxybutanoate <-> (R)-3-Hydroxy-3-methyl-2-oxopentanoate  (cytosol)
   Genes: UAK_RS08475

3. dihydroxy-acid dehydratase (2,3-dihydroxy-3-methylbutanoate) (DHAD1), EC 4.2.1.9
   (R)-2,3-Dihydroxy-3-methylbutanoate -> 3-methyl-2-oxobutanoate + H2O  (cytosol)
   Genes: UAK_RS08490

4. 3-methyl-2-oxobutanoate synthase (3MOBS), EC 2.3.3.13, 4.1.3.12
   3-Carboxy-3-hydroxy-4-methylpentanoate + CoA + H+ <-> 3-methyl-2-oxobutanoate + Acetyl-CoA + H2O  (cytosol)
   Genes: UAK_RS12420

5. Valine Transaminase (VALTA), EC 2.6.1.42, 2.6.1.6
   2-Oxoglutarate + L-valine <-> 3-methyl-2-oxobutanoate + L-glutamate  (cytosol)
   Genes: UAK_RS07225

6. Isoleucine Transaminase (ILETA), EC 2.6.1.42
   2-Oxoglutarate + L-isoleucine <-> 3-methyl-2-oxopentanoate + L-glutamate  (cytosol)
   Genes: UAK_RS07225

7. 2-oxoisovalerate dehydrogenase (acylating; 3-methyl-2-oxopentanoate) (OIVD3), EC 1.2.1.25
   3-methyl-2-oxopentanoate + CoA + NAD+ -> 2-methylbutanoyl-CoA(4-) + CO2 + NADH  (cytosol)

8. Leucine Transaminase (LEUTA), EC 2.6.1.42, 2.6.1.6, 2.6.1.67
   2-Oxoglutarate + L-leucine <-> 4-methyl-2-oxopentanoate + L-glutamate  (cytosol)
   Genes: UAK_RS07225

9. 2-oxoisovalerate dehydrogenase (acylating; 4-methyl-2-oxopentaoate) (OIVD1r), EC 1.2.1.25
   4-methyl-2-oxopentanoate + CoA + NAD+ <-> CO2 + Isovaleryl-CoA + NADH  (cytosol)

10. Dihydroxy-acid dehydratase (2,3-dihydroxy-3-methylpentanoate) (DHAD2), EC 4.2.1.9
   (R)-2,3-Dihydroxy-3-methylpentanoate -> 3-methyl-2-oxopentanoate + H2O  (cytosol)
   Genes: UAK_RS08490

11. 3-isopropylmalate dehydrogenase (EC 1.1.1.85) (IPMDr)
   3-Carboxy-2-hydroxy-4-methylpentanoate + NAD+ <-> 3-Carboxy-4-methyl-2-oxopentanoate + H+ + NADH  (cytosol)
   Genes: UAK_RS12415

12. 3-isopropylmalate dehydratase (IPPMIa), EC 4.2.1.33
   3-Carboxy-2-hydroxy-4-methylpentanoate <-> 2-Isopropylmaleate + H2O  (cytosol)
   Genes: UAK_RS12405 or UAK_RS12410 or (UAK_RS12410 and UAK_RS12405)

13. 2-isopropylmalate hydratase (IPPMIb), EC 4.2.1.33
   2-Isopropylmaleate + H2O <-> 3-Carboxy-3-hydroxy-4-methylpentanoate  (cytosol)
   Genes: UAK_RS12405 or UAK_RS12410 or (UAK_RS12410 and UAK_RS12405)

14. ketol-acid reductoisomerase (2,3-dihydroxy-3-methylbutanoate) (KARA1), EC 1.1.1.86
   (R)-2,3-Dihydroxy-3-methylbutanoate + NADP+ <-> (S)-2-Acetolactate + H+ + NADPH  (cytosol)
   Genes: UAK_RS08475

15. 2-Acetolactate pyruvate-lyase (carboxylating) (ACLS_b), EC 2.2.1.6
   (S)-2-Acetolactate + Thiamine diphosphate <-> Hydroxy ethyl Thiamin diphosphate + Pyruvate  (cytosol)
   Genes: (UAK_RS08480 and UAK_RS08485) or UAK_RS14455

16. (S)-2-Aceto-2-hydroxybutanoate pyruvate-lyase (carboxylating) (ACHBPL), EC 2.2.1.6
   2-Oxobutanoate + Hydroxy ethyl Thiamin diphosphate <-> (S)-2-Aceto-2-hydroxybutanoate + Thiamine diphosphate  (cytosol)
   Genes: UAK_RS08480 and UAK_RS08485

17. pyruvatethiamin diphosphate acetaldehydetransferase (ACLS_a), EC 2.2.1.6
   H+ + Pyruvate + Thiamine diphosphate -> CO2 + Hydroxy ethyl Thiamin diphosphate  (cytosol)
   Genes: (UAK_RS08485 and UAK_RS08480) or UAK_RS14455 or (UAK_RS07980 and UAK_RS07975)

18. Lipoamide synthase (LPAMS), EC 1.2.4.1
   S-Acetyldihydrolipoamide + Thiamine diphosphate -> Hydroxy ethyl Thiamin diphosphate + lipoamide  (cytosol)
   Genes: UAK_RS07980 and UAK_RS07975

19. (S)-2-Acetolactate isomerase (ALACI), EC 5.4.99.3, 1.1.1.86
   (S)-2-Acetolactate <-> 2-Oxo-3-hydroxyisovalerate  (cytosol)
   Genes: UAK_RS08475

20. ketol-acid reductoisomerase (2,3-dihydroxy-3-methylbutanoate) (KARA3), EC 1.1.1.86
   (R)-2,3-Dihydroxy-3-methylbutanoate + NADP+ <-> 2-Oxo-3-hydroxyisovalerate + H+ + NADPH  (cytosol)
   Genes: UAK_RS08475

21. methylmalonate-semialdehyde dehydrogenase (propanol) (MMSAD2), EC 1.2.1.27
   CoA + NAD+ + Propanal -> H+ + NADH + Propanoyl-CoA  (cytosol)
   Genes: UAK_RS16400

Genes: UAK_RS08475, UAK_RS12420, UAK_RS08480, UAK_RS08485, UAK_RS14455, UAK_RS07980, UAK_RS07975, UAK_RS08490, UAK_RS07225, UAK_RS12415, UAK_RS12405, UAK_RS12410, UAK_RS16400